Oxidative Phosphorylation in Tissierella creatinophila DSM 6911
Subsystem of EMBL GEMs Tissierella creatinophila DSM 6911, a genome-scale metabolic model of Tissierella creatinophila DSM 6911. It holds 5 reactions and 4 genes.
The model file names no subsystems; reactions are grouped by the subsystem or pathway that their identifiers have in BiGG, VMH, KEGG or MetaCyc, so a group may be only a fragment of its pathway.

1. Calcium transport via ABC system (CA2abc), EC 3.6.3.8
   ATP [cytosol] + H2O [cytosol] + Calcium [extracellular space] -> ADP [cytosol] + Calcium [cytosol] + H+ [cytosol] + Phosphate [cytosol]
   Genes: WP_075728601.1

2. NADH dehydrogenase (menaquinone-8 & 0 protons) (NADH10)
   H+ + Menaquinone 8 + Nicotinamide adenine dinucleotide - reduced -> Menaquinol 8 + Nicotinamide adenine dinucleotide  (cytosol)
   Genes: WP_075727107.1

3. NADPH Quinone Reductase (Menaquinone-8) (NADPHQR3)
   H+ + Menaquinone 8 + Nicotinamide adenine dinucleotide phosphate - reduced -> Menaquinol 8 + Nicotinamide adenine dinucleotide phosphate  (cytosol)
   Genes: WP_075727107.1

4. QRr
   H+ + Nicotinamide adenine dinucleotide phosphate - reduced + Ubiquinone -> Nicotinamide adenine dinucleotide phosphate + Ubiquinol  (cytosol)
   Genes: WP_075727727.1

5. Thioredoxin reductase (NADPH) (TRDR), EC 1.8.1.9
   H+ + Nicotinamide adenine dinucleotide phosphate - reduced + Oxidized thioredoxin -> Nicotinamide adenine dinucleotide phosphate + Reduced thioredoxin  (cytosol)
   Genes: WP_075724172.1

Genes: WP_075728601.1, WP_075727107.1, WP_075727727.1, WP_075724172.1